Menaquinone biosynthesis in Mesorhizobium helmanticense

Class: Quinol/quinone metabolism. Proteins placed by automatic annotation (unreviewed entries).

Sub-pathway: menaquinol from 1,4-dihydroxy-2-naphthoate
Step 2 of 2: demethylmenaquinone methyltransferase (EC 2.1.1.163); 2-methoxy-6-polyprenyl-1,4-benzoquinol methylase (EC 2.1.1.201). Genes: ubiE (C9427_12610, A0A2T4IWE4)
  a 2-demethylmenaquinol + S-adenosyl-L-methionine = a menaquinol + S-adenosyl-L-homocysteine + H(+) [RHEA:42640]
  a 2-methoxy-6-(all-trans-polyprenyl)benzene-1,4-diol + S-adenosyl-L-methionine = a 5-methoxy-2-methyl-3-(all-trans-polyprenyl)benzene-1,4-diol + S-adenosyl-L-homocysteine + H(+) [RHEA:28286]
